# Solute transport > carrier-mediated transport > MOP superfamily > lipid-linked oligosaccharide transporter (RFT)

Organism: Malus domestica
Source: MapMan bin assignment (PLAZA 5.0)

Genes assigned to this bin (1):
- MD11G1042200

Identifier: 24.2.4.2
Parent bin: Solute transport > carrier-mediated transport > MOP superfamily
